283686.18 (emmamglass/ProbioticsAndWomensHealth): Glucosinolate biosynthesis
Organism: Kosakonia radicincitans
7 reactions and 3 genes.
The model file names no subsystems; reactions are grouped by the subsystem or pathway that their identifiers have in BiGG, VMH, KEGG or MetaCyc, so a group may be only a fragment of its pathway.
The model names genes by KEGG entries, such as krd:A3780_06240. These are probably homologs, not this organism's own genes.

1. L-methionine:2-oxo-acid aminotransferase (rxn14382_c), EC 2.6.1.-, 2.6.1.88
   2-Oxo acid + L-Methionine <-> 4-methylthio 2-oxobutyrate + L-Amino acid  (cytosol)
   Genes: krd:A3780_06240 or krd:A3780_11820

2. 2-(2'-methylthio)ethylmalate hydroxymutase (rxn13975_c), EC 5.4.4.-
   2-(2'-Methylthio)ethylmalate <-> 3-(2'-Methylthio)ethylmalate  (cytosol)
   Genes: krd:A3780_02635

3. 2-(3'-methylthio)heptylmalate hydroxymutase (rxn14156_c), EC 5.4.4.-
   2-(7'-Methylthio)heptylmalate <-> 3-(7'-Methylthio)heptylmalate  (cytosol)
   Genes: krd:A3780_02635

4. 2-(3'-methylthio)butylmalate hydroxymutase (rxn14059_c), EC 5.4.4.-
   2-(4'-Methylthio)butylmalate <-> 3-(4'-Methylthio)butylmalate  (cytosol)
   Genes: krd:A3780_02635

5. 2-(3'-methylthio)pentylmalate hydroxymutase (rxn14278_c), EC 5.4.4.-
   2-(5'-Methylthio)pentylmalate <-> 3-(5'-Methylthio)pentylmalate  (cytosol)
   Genes: krd:A3780_02635

6. 2-(3'-methylthio)hexylmalate hydroxymutase (rxn13995_c), EC 5.4.4.-
   2-(6'-Methylthio)hexylmalate <-> 3-(6'-Methylthio)hexylmalate  (cytosol)
   Genes: krd:A3780_02635

7. 2-(3'-methylthio)propylmalate hydroxymutase (rxn14248_c), EC 5.4.4.-
   2-(3'-Methylthio)propylmalate <-> 3-(3'-Methylthio)propylmalate  (cytosol)
   Genes: krd:A3780_02635

Genes: krd:A3780_06240, krd:A3780_11820, krd:A3780_02635